# Cell wall organisation > cellulose > cellulose synthase complex (CSC) > microtubule-dependent CSC insertion > matrix polysaccharide-trafficking kinesin (FRA)

Organism: Panicum hallii
Source: MapMan bin assignment (PLAZA 5.0)

Genes assigned to this bin (1):
- Pahal.2G193400

Identifier: 21.1.1.4.4
Parent bin: Cell wall organisation > cellulose > cellulose synthase complex (CSC) > microtubule-dependent CSC insertion
